A KEGG organism pathway
Organism: Fervidibacter sacchari (Prokaryotes > Bacteria > Bacteria incertae sedis > Fervidibacter)
Projected from a reference pathway through KEGG orthologs, so not all of it need apply to this organism.

Reaction sequence 1 (genes listed for only part of it):
1. Hydroxyproline <=> cis-4-Hydroxy-D-proline (R03296, EC 5.1.1.8). Catalysed by 4-hydroxyproline epimerase: Q2T83_09565.
2. cis-4-Hydroxy-D-proline => 1-Pyrroline-4-hydroxy-2-carboxylate. Reaction R11428. No gene is listed for this step.
3. 1-Pyrroline-4-hydroxy-2-carboxylate => 2,5-Dioxopentanoate. 1-Pyrroline-4-hydroxy-2-carboxylate + H2O <=> 2,5-Dioxopentanoate + Ammonia (R02280, EC 3.5.4.22). Catalysed by 1-pyrroline-4-hydroxy-2-carboxylate deaminase: Q2T83_09560.
4. 2,5-Dioxopentanoate => 2-Oxoglutarate. Reaction R00264. No gene is listed for this step.

Further reactions:
* D-Alanine => D-Alanyl-D-alanine. ATP + 2 D-Alanine <=> ADP + Orthophosphate + D-Alanyl-D-alanine (R01150, EC 6.3.2.4). Catalysed by D-alanine-D-alanine ligase: Q2T83_05785.
* D-Glutamine => D-Glutamate. D-Glutamine + H2O <=> D-Glutamate + Ammonia (R01579, EC 3.5.1.2). Catalysed by phosphoribosylformylglycinamidine synthase subunit PurQ / glutaminase: purQ (Q2T83_14110).
* D-Glutamate => UDP-N-acetylmuramoyl-L-alanyl-D-glutamate. ATP + UDP-N-acetylmuramoyl-L-alanine + D-Glutamate <=> ADP + Orthophosphate + UDP-N-acetylmuramoyl-L-alanyl-D-glutamate (R02783, EC 6.3.2.9). Catalysed by UDP-N-acetylmuramoylalanine--D-glutamate ligase: murD (Q2T83_03195).
* D-Phenylalanine => Phenylpyruvate. D-Phenylalanine + H2O + Quinone <=> Phenylpyruvate + Ammonia + Hydroquinone (R01374, EC 1.4.5.1). Catalysed by D-amino-acid dehydrogenase: Q2T83_01900.
* LL-2,6-Diaminoheptanedioate <=> meso-2,6-Diaminoheptanedioate (R02735, EC 5.1.1.7). Catalysed by diaminopimelate epimerase: dapF (Q2T83_11675).
* meso-2,6-Diaminoheptanedioate => L-Lysine. meso-2,6-Diaminoheptanedioate <=> L-Lysine + CO2 (R00451, EC 4.1.1.20). Catalysed by diaminopimelate decarboxylase: lysA (Q2T83_01385).

The pathway described above: D-Amino acid metabolism - Fervidibacter sacchari
KEGG pathway fsh00470
Class: Metabolism > Metabolism of other amino acids
